Organism: Fonsecaea erecta. Proteins placed by automatic annotation (unreviewed entries).

Member: gluconokinase (EC 2.7.1.12). Genes: AYL99_11344 (A0A178Z4Y4), AYL99_05567 (A0A178ZNI0)
  D-gluconate + ATP = 6-phospho-D-gluconate + ADP + H(+) [RHEA:19433]

Pathway: D-gluconate degradation (carbohydrate acid metabolism) in Fonsecaea erecta.
